KBase model GCF_000969905.1: Cysteine and methionine metabolism
Organism: Methanosarcina vacuolata Z-761
13 reactions and 17 genes.
The model file names no subsystems; reactions are grouped by the subsystem or pathway that their identifiers have in BiGG, VMH, KEGG or MetaCyc, so a group may be only a fragment of its pathway.

1. acetyl-CoA:L-serine O-acetyltransferase (rxn00423_c0), EC 2.3.1.30
   Acetyl-CoA + L-Serine → CoA + O-Acetyl-L-serine  (cytosol)
   Genes: cysE [MSVAZ_RS05640] and MSVAZ_RS04480 and MSVAZ_RS18830 and MSVAZ_RS18835

2. O3-acetyl-L-serine:hydrogen-sulfide 2-amino-2-carboxyethyltransferase (rxn00649_c0), EC 2.5.1.47, 2.5.1.65
   H2S + O-Acetyl-L-serine → Acetate + L-Cysteine  (cytosol)
   Genes: cysK [MSVAZ_RS07390] and cysK [MSVAZ_RS05635]

3. S-methyl-5'-thioadenosine:phosphate S-methyl-5-thio-alpha-D-ribosyl-transferase (rxn01022_c0), EC 2.4.2.28
   Phosphate + 5-Methylthioadenosine ⇌ Adenine + methylthioribose-1-phosphate  (cytosol)
   Genes: mtnP [MSVAZ_RS10935]

4. 5-Methylthio-5-deoxy-D-ribose-1-phosphate ketol-isomerase (rxn03057_c0), EC 5.3.1.23
   methylthioribose-1-phosphate ⇌ methylthioribulose-1-phosphate  (cytosol)
   Genes: MSVAZ_RS18410

5. O4-succinyl-L-homoserine:hydrogen sulfide S-(3-amino-3-carboxypropyl)transferase (rxn05957_c0), EC 2.5.1.-, 2.5.1.48
   H2S + O-Succinyl-L-homoserine → Succinate + Homocysteine  (cytosol)
   Genes: MSVAZ_RS07510 and MSVAZ_RS07360

6. 5-Methyltetrahydropteroyltri-L-glutamate:L-homocysteine S-methyltransferase (rxn03052_c0), EC 2.1.1.14
   Homocysteine + 5-Methyltetrahydropteroyltri-L-glutamate ⇌ L-Methionine + Tetrahydropteroyltri-L-glutamate  (cytosol)
   Genes: MSVAZ_RS18300 and MSVAZ_RS18305

7. ATP:L-methionine S-adenosyltransferase (rxn00126_c0), EC 2.5.1.6
   H2O + ATP + L-Methionine → Phosphate + PPi + S-Adenosyl-L-methionine + H+  (cytosol)
   Genes: MSVAZ_RS04085 and MSVAZ_RS17640

8. L-methionine:oxidized-thioredoxin S-oxidoreductase (rxn06077_c0), EC 1.8.4.13, 1.8.4.14
   H2O + L-Methionine + trdox ⇌ L-Methionine S-oxide + trdrd  (cytosol)
   Genes: msrA [MSVAZ_RS10825]

9. O-acetyl-L-homoserine acetate-lyase (L-homocysteine forming) (rxn06078_c0)
   H2S2O3 + O-Acetyl-L-homoserine + trdrd → Acetate + H+ + Sulfite + Homocysteine + trdox  (cytosol)
   Genes: MSVAZ_RS07510 and MSVAZ_RS07360

10. 5-Methyltetrahydrofolate:L-homocysteine S-methyltransferase (rxn00693_c0), EC 2.1.1.13
   Homocysteine + 5-Methyltetrahydrofolate ⇌ L-Methionine + Tetrahydrofolate  (cytosol)
   Genes: MSVAZ_RS08900

11. S-Adenosyl-L-homocysteine hydrolase (rxn00141_c0), EC 3.3.1.1
   H2O + S-Adenosyl-homocysteine ⇌ Homocysteine + Adenosine  (cytosol)
   Genes: MSVAZ_RS08435

12. Acetyl-CoA:L-homoserine O-acetyltransferase (rxn01303_c0), EC 2.3.1.31
   Acetyl-CoA + L-Homoserine → CoA + O-Acetyl-L-homoserine  (cytosol)
   Genes: metX [MSVAZ_RS07355]

13. O-acetyl-L-homoserine:hydrogen sulfide S-(3-amino-3-carboxypropyl)transferase (rxn00952_c0), EC 2.5.1.49, 4.2.99.10
   H2S + O-Acetyl-L-homoserine → Acetate + Homocysteine  (cytosol)
   Genes: MSVAZ_RS07510 and MSVAZ_RS07360